Organism: Strongylus vulgaris. Proteins placed by automatic annotation (unreviewed entries).

Other members. Genes: SVUK_LOCUS17887 (A0A3P7JSK6)

Pathway: dTTP biosynthesis (pyrimidine metabolism) in Strongylus vulgaris.
